ALA oxylipin metabolism
Canis familiaris pathway, WikiPathways WP5136
This pathway was inferred from Homo sapiens pathway WP5136.gpml (WP5136_r140845) with a 100.0% conversion rate.
Classified as: classic metabolic pathway; lipid metabolic pathway

Alpha-linolenic acid (ALA) oxylipin metabolism by ALOX5, ALOX15, and cytochrome P450

How the pathway is wired (the order is not curated; it follows the arrows of the diagram):
1. α-Linolenic acid is converted to 9(10)-EpODE (catalysed by cytochrome P450)
2. α-Linolenic acid is converted to 12(13)-EpODE (catalysed by cytochrome P450)
3. α-Linolenic acid is converted to 15(16)-EpODE (catalysed by cytochrome P450)
4. α-Linolenic acid is converted to 9(S)-HpOTrE (catalysed by ALOX5)
5. α-Linolenic acid is converted to 13-HpOTrE (catalysed by ALOX15)
6. 9(10)-EpODE is converted to 9,10-DiHODE (catalysed by EPHX2)
7. 12(13)-EpODE is converted to 12,13-DiHODE (catalysed by EPHX2)
8. 15(16)-EpODE is converted to 15,16-DiHODE (catalysed by EPHX2)
9. 9(S)-HpOTrE is converted to 9-HOTrE
10. 9-HOTrE is converted to 9-OxoOTrE
11. 9-HOTrE is converted to 9,16-DiHOTrE
12. 13-HpOTrE is converted to 13-HOTrE
13. 13-HOTrE is converted to 13-OxoOTrE

Members (3): EPHX2, ALOX15, ALOX5

Compounds: 9(10)-EpODE (HMDB10220), α-Linolenic acid (ChEBI 27432), 13-OxoOTrE, 15(16)-EpODE (HMDB10206), 13-HOTrE (PubChem-compound 10469728), 9-OxoOTrE (CAS 125559-74-2), 13-HpOTrE (CHEBI:145300), 9,10-DiHODE (HMDB10221), 9-HOTrE (PubChem-compound 10447175), 12,13-DiHODE (HMDB10201), 9,16-DiHOTrE, 9(S)-HpOTrE (CHEBI:60961), cytochrome P450 (CHEBI:38559), 15,16-DiHODE (HMDB10208), 12(13)-EpODE (PubChem-compound 16061061)

Literature for components:
- ALOX5: PMID 5003472
References:
- Galliard T et al. (1971) Lipoxygenase from potato tubers. Partial purification and properties of an enzyme that specifically oxygenates the 9-position of linoleic acid. Biochem J. PMID 5003472
- Gabbs M et al. (2015) Advances in Our Understanding of Oxylipins Derived from Dietary PUFAs. Adv Nutr. PMID 26374175